Fatty acid biosynthesis in Pseudomyxococcus hansupus

Class: Lipid metabolism. Proteins placed by automatic annotation (unreviewed entries).

Member: enoyl-[acyl-carrier-protein] reductase (NADH) (EC 1.3.1.9). Genes: A176_000862 (A0A0H4WRH3)
  a 2,3-saturated acyl-[ACP] + NAD(+) = a (2E)-enoyl-[ACP] + NADH + H(+) [RHEA:10240]
Member: 3-oxoacyl-[acyl-carrier-protein] reductase (EC 1.1.1.100). Genes: A176_002122 (A0A0H4WV60)
  a (3R)-hydroxyacyl-[ACP] + NADP(+) = a 3-oxoacyl-[ACP] + NADPH + H(+) [RHEA:17397]
Member: beta-ketoacyl-[acyl-carrier-protein] synthase I (EC 2.3.1.41); beta-ketoacyl-[acyl-carrier-protein] synthase II (EC 2.3.1.179). Genes: A176_001932 (A0A0H4WUP7), A176_002124 (A0A0H4XBD4)
  a fatty acyl-[ACP] + malonyl-[ACP] + H(+) = a 3-oxoacyl-[ACP] + holo-[ACP] + CO2 [RHEA:22836]
  (9Z)-hexadecenoyl-[ACP] + malonyl-[ACP] + H(+) = 3-oxo-(11Z)-octadecenoyl-[ACP] + holo-[ACP] + CO2 [RHEA:55040]
Other members. Genes: A176_001141 (A0A0H4WN70), acpP (A176_002123, A0A0H4WP01)
